Phospholipid metabolism in Spheniscus mendiculus

Class: Lipid metabolism. Proteins placed by automatic annotation (unreviewed entries).

Member: phosphatidate phosphatase (EC 3.1.3.4); diacylglycerol diphosphate phosphatase (EC 3.6.1.75); 2-lysophosphatidate phosphatase (EC 3.1.3.106). Genes: PLPP1 (FQV24_0003540, A0A8J4I0A9)
  a 1,2-diacyl-sn-glycero-3-phosphate + H2O = a 1,2-diacyl-sn-glycerol + phosphate [RHEA:27429]
  1,2-dihexadecanoyl-sn-glycero-3-phosphate + H2O = 1,2-dihexadecanoyl-sn-glycerol + phosphate [RHEA:43236]
  a monoacyl-sn-glycero-3-phosphate + H2O = a monoacylglycerol + phosphate [RHEA:46736]
  1,2-di-(9Z-octadecenoyl)-sn-glycero-3-phosphate + H2O = 1,2-di-(9Z-octadecenoyl)-sn-glycerol + phosphate [RHEA:43244]
  (9Z)-octadecenoyl-sn-glycero-3-phosphate + H2O = (9Z-octadecenoyl)-glycerol + phosphate [RHEA:50884]
  sphing-4-enine 1-phosphate + H2O = sphing-4-enine + phosphate [RHEA:27518]
  N-(9Z-octadecenoyl)-ethanolamine phosphate + H2O = N-(9Z-octadecenoyl) ethanolamine + phosphate [RHEA:62160]
  N-(octanoyl)-sphing-4-enine-1-phosphate + H2O = N-octanoylsphing-4-enine + phosphate [RHEA:62040]
  an N-acylsphing-4-enine 1-phosphate + H2O = an N-acylsphing-4-enine + phosphate [RHEA:33743]
  a 1,2-diacyl-sn-glycerol 3-diphosphate + H2O = a 1,2-diacyl-sn-glycero-3-phosphate + phosphate + H(+) [RHEA:27449]
  1-(9Z-octadecenoyl)-sn-glycero-3-phosphate + H2O = 1-(9Z-octadecenoyl)-sn-glycerol + phosphate [RHEA:39835]
  1-hexadecanoyl-2-(9Z-octadecenoyl)-sn-glycero-3-phosphate + H2O = 1-hexadecanoyl-2-(9Z-octadecenoyl)-sn-glycerol + phosphate [RHEA:41255]
  a 1-acyl-sn-glycero-3-phosphate + H2O = a 1-acyl-sn-glycerol + phosphate [RHEA:33155]
Other members. Genes: Lpcat1 (FQV24_0005238, A0A8J4I915), PLPP5 (FQV24_0001267, A0A8J4IEZ5), PLPP4 (FQV24_0014485, A0A8J4MJG4)
